Organism: Oryza rufipogon
Source: OrufipogonCyc enzyme list, placed on PMN pathways by enzyme name (computationally predicted pathway/genome database)

Steps:
1. GMP + H2O => guanosine + phosphate (EC 3.1.3.5)
   no enzyme is linked to this step in the database
2. guanosine + H2O => D-ribofuranose + guanine (EC 3.2.2.1)
   no enzyme is linked to this step in the database
3. H+ + H2O + guanine => xanthine + ammonium (EC 3.5.4.3)
   enzyme: guanine deaminase, encoded by ORUFI03G41760, ORUFI07G08820
4. xanthine + NAD+ + H2O <=> urate + NADH + H+ (EC 1.17.1.4)
   enzyme: xanthine:NAD+ oxidoreductase, encoded by ORUFI03G22970

Genes (3): ORUFI03G41760, ORUFI07G08820, ORUFI03G22970

The pathway described above is: guanosine nucleotides degradation II

Identifier: PWY-6606
Pathway class: Guanosine Nucleotide Degradation
Part of: superpathway of guanosine nucleotides degradation (plants)
Evidence in the reference record: computational

Summary (from the reference record of this pathway):
General Background The distinction between nucleoside degradation and salvage is not always straight forward. A general rule is that degradation pathways start with the nucleotide forms and convert them to simpler forms, eventually leading to complete mineralization, while salvage pathways start with either the nucleoside or the free base form, and convert those to the nucleotide forms. Nucleotide recycling is achieved by a combination of both types - a nucleotide is partially degraded via a degradation pathway, but the products are shuttled into a salvage pathway rather then towrds complete mineralization. About This Pathway In most plants, purine nucleotides are completely degraded to CO2 and ammonia via the ureides S-allantoin and allantoate. This degradation proceeds via the intermediates xanthine and urate. The initial step of GMP degradation in this pathway is the conversion of GMP to guanosine, which can be degraded to xanthine via guanine. The enzyme that converts guanosine to guanine, guanosine deaminase, has been reported in fungi [PMID 7551735] and green plants. A different route from guanosine to xanthine is described in guanosine nucleotides degradation I. xanthine is converted to urate by xanthine dehydrogenase [PMID 14726515], and the latter is converted to S-allantoin as described in urate degradation to allantoin. This plant/fungal pathway is very similar to that found in mammals. However, mammals do not have the enzyme guanosine deaminase (EC 3.5.4.15) and instead use purine nucleoside phosphorylase (EC 2.4.2.1) [PMID 14725335] (see pathway guanosine nucleotides degradation III).
